Organism: Coffea canephora
Source: MapMan bin assignment (PLAZA 5.0)

GAUT1:GAUT7 galacturonosyltransferase heterodimer (2):
Cc02_g36960, Cc06_g00010

Methyltransferase (1):
Cc02_g37370

Methyltransferase (3):
Cc02_g20330, Cc07_g07470, Cc10_g07770

MapMan bin: Cell wall organisation > pectin > homogalacturonan > biosynthesis
Identifier: 21.3.1.1
Parent bin: Cell wall organisation > pectin > homogalacturonan
Child terms with annotated genes: Cell wall organisation > pectin > homogalacturonan > biosynthesis > GAUT1:GAUT7 galacturonosyltransferase heterodimer (2); Cell wall organisation > pectin > homogalacturonan > biosynthesis > methyltransferase (QUA) (1); Cell wall organisation > pectin > homogalacturonan > biosynthesis > methyltransferase (CGR) (3)
